Menaquinone biosynthesis in Caldanaerobacter subterraneus sub tengcongensis MB4

Genome GCF_000007085.1 (Clostridia); 5 of 12 orthologous groups present.

- MenH, 2-succinyl-6-hydroxy-2,4-cyclohexadiene-1-carboxylate synthase (COG0596; EC 4.2.99.20): TTE_RS02635 (WP_009610846.1, 279 aa), TTE_RS02655 (WP_011024977.1, 298 aa), TTE_RS04770 (WP_011025363.1, 196 aa), TTE_RS12180 (WP_041587233.1, 247 aa)
  5-enolpyruvoyl-6-hydroxy-2-succinyl-cyclohex-3-ene-1-carboxylate = (1R,6R)-6-hydroxy-2-succinyl-cyclohexa-2,4-diene-1-carboxylate + pyruvate
- MenE/FadK, O-succinylbenzoic acid-CoA ligase (COG0318; EC 6.2.1.26): TTE_RS09395 (WP_009609962.1, 495 aa)
  2-succinylbenzoate + ATP + CoA = 2-succinylbenzoyl-CoA + AMP + diphosphate
- FadM, 1,4-dihydroxy-2-naphthoyl-CoA hydrolase (COG0824; EC 3.1.2.28): TTE_RS08710 (WP_011026003.1, 138 aa)
  1,4-dihydroxy-2-naphthoyl-CoA + H2O = 1,4-dihydroxy-2-naphthoate + CoA + H(+)
- MenA, 1,4-dihydroxy-2-naphthoate polyprenyltransferase (COG1575; EC 2.5.1.74): TTE_RS11870 (WP_011026499.1, 309 aa)
  an all-trans-polyprenyl diphosphate + 1,4-dihydroxy-2-naphthoate + H(+) = a 2-demethylmenaquinol + CO2 + diphosphate
- MtnN, Futalosine hydrolase (COG0775; EC 3.2.2.26): TTE_RS12730 (WP_011026670.1, 271 aa)
  futalosine + H2O = dehypoxanthine futalosine + hypoxanthine
Not found in this genome: MenF (COG1169), MenD (COG1165), MenC (COG1441), MenB (COG0447), MqnA (COG1427), Add (COG1816), MqnD (COG2107)
